Purine synthesis in Gemmiger formicilis ATCC 27749
Subsystem of AGORA2 Gemmiger formicilis ATCC 27749, a genome-scale metabolic model of Gemmiger formicilis ATCC 27749, version 2.01. It holds 11 reactions and 9 genes.
Reactions are grouped by the subsystem they have in other AGORA2 strains.

reaction | equation | compartment | EC | gene rule | PMID
adenylsuccinate lyase | N6-(1,2-Dicarboxyethyl)-AMP ⇌ AMP + Fumarate | cytoplasm | 4.3.2.2 | B5D32_RS05950 | -
adenylosuccinate lyase | (S)-2-[5-Amino-1-(5-phospho-D-ribosyl)imidazole-4-carboxamido]succinate ⇌ 5-Amino-1-(5-Phospho-D-ribosyl)imidazole-4-carboxamide + Fumarate | cytoplasm | 4.3.2.2 | B5D32_RS05950 | -
Phosphoribosylaminoimidazolecarboxamide Formyltransferase | 10-Formyltetrahydrofolate + 5-Amino-1-(5-Phospho-D-ribosyl)imidazole-4-carboxamide ⇌ 5-Formamido-1-(5-phospho-D-ribosyl)imidazole-4-carboxamide + 5,6,7,8-Tetrahydrofolate | cytoplasm | 2.1.2.3 | B5D32_RS05935 and B5D32_RS05935 | -
IMP Cyclohydrolase | Water + IMP ⇌ 5-Formamido-1-(5-phospho-D-ribosyl)imidazole-4-carboxamide | cytoplasm | 2.1.2.3, 3.5.4.10 | B5D32_RS05935 and B5D32_RS05935 | -
Glutamine Phosphoribosyldiphosphate Amidotransferase | L-glutamine + Water + 5-Phospho-alpha-D-ribose 1-diphosphate → L-glutamate + Diphosphate + 5-Phospho-beta-D-ribosylamine | cytoplasm | 2.4.2.14 | B5D32_RS05915 | -
phosphoribosylglycinamide synthetase | ATP + Glycine + 5-Phospho-beta-D-ribosylamine → ADP + N1-(5-Phospho-D-ribosyl)glycinamide + proton + hydrogenphosphate | cytoplasm | 6.3.4.13 | B5D32_RS05940 | -
phosphoribosylglycinamide formyltransferase, irreversible | 10-Formyltetrahydrofolate + N1-(5-Phospho-D-ribosyl)glycinamide → N2-Formyl-N1-(5-phospho-D-ribosyl)glycinamide + proton + 5,6,7,8-Tetrahydrofolate | cytoplasm | 2.1.2.2 | B5D32_RS05925 | -
Phosphoribosylformylglycinamidine Synthase | ATP + N2-Formyl-N1-(5-phospho-D-ribosyl)glycinamide + L-glutamine + Water → ADP + 2-(Formamido)-N1-(5-phospho-D-ribosyl)acetamidine + L-glutamate + proton + hydrogenphosphate | cytoplasm | 6.3.5.3 | B5D32_RS05945 and unknown gene and B5D32_RS05945 | -
phosphoribosylaminoimidazole synthase | ATP + 2-(Formamido)-N1-(5-phospho-D-ribosyl)acetamidine → ADP + 5-amino-1-(5-phospho-D-ribosyl)imidazole + 2 proton + hydrogenphosphate | cytoplasm | 6.3.3.1 | B5D32_RS05920 | -
Phosphoribosylaminoimidazole carboxylase | 5-amino-1-(5-phospho-D-ribosyl)imidazole + ATP + Bicarbonate → 5-amino-1-(5-phospho-D-ribosyl)imidazole-4-carboxylate + ADP + proton + hydrogenphosphate | cytoplasm | 4.1.1.21 | unknown gene and B5D32_RS05905 | -
phosphoribosylaminoimidazolesuccinocarboxamide synthase | 5-amino-1-(5-phospho-D-ribosyl)imidazole-4-carboxylate + L-aspartate + ATP → (S)-2-[5-Amino-1-(5-phospho-D-ribosyl)imidazole-4-carboxamido]succinate + ADP + proton + hydrogenphosphate | cytoplasm | 6.3.2.6 | B5D32_RS05910 | -